Organism: Marmota marmota marmota. Proteins placed by automatic annotation (unreviewed entries).

Member: dihydropyrimidine dehydrogenase (NADP(+)) (EC 1.3.1.2). Genes: DPYD (A0A8C6AFA2)
  5,6-dihydrothymine + NADP(+) = thymine + NADPH + H(+) [RHEA:58284]
  5,6-dihydrouracil + NADP(+) = uracil + NADPH + H(+) [RHEA:18093]

Pathway: beta-alanine biosynthesis (amino-acid biosynthesis) in Marmota marmota marmota.
